Hydrogen sulfide biosynthesis in Methylobacterium terricola

Class: Sulfur metabolism. Proteins placed by automatic annotation (unreviewed entries).

Sub-pathway: sulfite from sulfate
Step 1 of 3: sulfate adenylyltransferase (EC 2.7.7.4). Genes: cysD (FF100_17715, A0A5C4LEF3)
  sulfate + ATP + H(+) = adenosine 5'-phosphosulfate + diphosphate [RHEA:18133]
Step 1 of 3: sulfate adenylyltransferase (EC 2.7.7.4); adenylyl-sulfate kinase (EC 2.7.1.25). Genes: cysN (FF100_17720, A0A5C4LEH2)
  sulfate + ATP + H(+) = adenosine 5'-phosphosulfate + diphosphate [RHEA:18133]
  adenosine 5'-phosphosulfate + ATP = 3'-phosphoadenylyl sulfate + ADP + H(+) [RHEA:24152]
Step 2 of 3: adenylyl-sulfate kinase (EC 2.7.1.25). Genes: cysC (FF100_19185, A0A5C4LEA1)
  adenosine 5'-phosphosulfate + ATP = 3'-phosphoadenylyl sulfate + ADP + H(+) [RHEA:24152]

Sub-pathway: hydrogen sulfide from sulfite (NADPH route)
Step 1 of 1: assimilatory sulfite reductase (NADPH) (EC 1.8.1.2). Genes: FF100_17700 (A0A5C4LG66), cysI (FF100_17695, A0A5C4LG94)
  hydrogen sulfide + 3 NADP(+) + 3 H2O = sulfite + 3 NADPH + 4 H(+) [RHEA:13801]
